Organism: Paenibacillus montanisoli. Proteins placed by automatic annotation (unreviewed entries).

Sub-pathway: 2-dehydro-3-deoxy-D-gluconate from pectin
Step 4 of 5: 5-dehydro-4-deoxy-D-glucuronate isomerase (EC 5.3.1.17). Genes: kduI (DL346_06180, A0A328U9K7)
  5-dehydro-4-deoxy-D-glucuronate = 3-deoxy-D-glycero-2,5-hexodiulosonate [RHEA:23896]

Pathway: pectin degradation (glycan metabolism) in Paenibacillus montanisoli.
